Protoheme biosynthesis in Streptomyces lydicus

Class: Porphyrin-containing compound metabolism. Proteins placed by automatic annotation (unreviewed entries).

Member: coproporphyrinogen III oxidase (coproporphyrin-forming) (EC 1.3.3.15). Genes: SL103_26120 (A0A1D7VR69)
  coproporphyrinogen III + 3 O2 = coproporphyrin III + 3 H2O2 [RHEA:43436]
Member: coproporphyrin ferrochelatase (EC 4.99.1.9). Genes: cpfC (SL103_26825, A0A1D7VS94)
  Fe-coproporphyrin III + 2 H(+) = coproporphyrin III + Fe(2+) [RHEA:49572]
